Alpha-ribazole biosynthesis in Mycolicibacterium brumae

Class: Nucleoside biosynthesis. Proteins placed by automatic annotation (unreviewed entries).

Sub-pathway: alpha-ribazole from 5,6-dimethylbenzimidazole
Step 1 of 2: nicotinate-nucleotide--dimethylbenzimidazole phosphoribosyltransferase (EC 2.4.2.21). Genes: cobT (CQY22_015620, A0A2G5P616)
  5,6-dimethylbenzimidazole + nicotinate beta-D-ribonucleotide = alpha-ribazole 5'-phosphate + nicotinate + H(+) [RHEA:11196]
